Organism: Amborella trichopoda
Source: MapMan bin assignment (PLAZA 5.0)

Genes assigned to this bin (1):
- ATR0716G044

MapMan bin: Protein biosynthesis > translation initiation > Pre-Initiation Complex (PIC) module > eIF3 mRNA-to-PIC binding complex > component eIF3i
Identifier: 17.4.1.3.9
Parent bin: Protein biosynthesis > translation initiation > Pre-Initiation Complex (PIC) module > eIF3 mRNA-to-PIC binding complex
